Ergosterol biosynthesis in Penicillium solitum

Class: Steroid metabolism. Proteins placed by automatic annotation (unreviewed entries).

Other members. Genes: PENSOL_c002G04174 (A0A1V6RLM7)
